N(7)-methylguanine-tRNA biosynthesis in Mycobacterium innocens

Class: tRNA modification. Proteins placed by automatic annotation (unreviewed entries).

Member: tRNA (guanine(46)-N(7))-methyltransferase (EC 2.1.1.33). Genes: trmB (LAUMK13_00199, A0A498PLD0)
  guanosine(46) in tRNA + S-adenosyl-L-methionine = N(7)-methylguanosine(46) in tRNA + S-adenosyl-L-homocysteine [RHEA:42708]
